One subsystem of EMBL GEMs Jeotgalibacillus malaysiensis D5, a genome-scale metabolic model of Jeotgalibacillus malaysiensis D5: 5 reactions and 5 genes.
The model file names no subsystems; reactions are grouped by the subsystem or pathway that their identifiers have in BiGG, VMH, KEGG or MetaCyc, so a group may be only a fragment of its pathway.

1. Acetoin dehydrogenase, EC 1.1.1.303
   NAD+ + R Acetoin → H+ + NADH + Diacetyl  (cytosol)
   Genes: WP_039807913.1

2. Acetoin dehydrogenase
   NADP+ + R Acetoin → H+ + NADPH + Diacetyl  (cytosol)
   Genes: WP_039807913.1

3. Butyrate kinase, EC 2.7.2.7
   ATP + Butyrate (n-C4:0) → ADP + Butanoyl phosphate  (cytosol)
   Genes: WP_039809583.1

4. Phosphate butyryltransferase, EC 2.3.1.19
   Butanoyl-CoA + Phosphate ⇌ CoA + Butanoyl phosphate  (cytosol)
   Genes: WP_039809588.1 or WP_039811741.1

5. HCO3 equilibration reaction, EC 4.2.1.1
   CO2 + H2O ⇌ H+ + Bicarbonate  (cytosol)
   Genes: WP_039808023.1 (can also be spontaneous)

Subsystem: Butanoate metabolism